Lycopene biosynthesis in Arachis duranensis

Class: Carotenoid biosynthesis. Proteins placed by automatic annotation (unreviewed entries).

Member: 15-cis-phytoene desaturase (EC 1.3.5.5). Genes: LOC107482407 (A0A6P4CY19)
  2 a plastoquinone + 15-cis-phytoene = 9,9',15-tri-cis-zeta-carotene + 2 a plastoquinol [RHEA:30287]
Member: 9,9'-di-cis-zeta-carotene desaturase (EC 1.3.5.6). Genes: LOC107465815 (A0A6P4C1W5)
  9,9'-di-cis-zeta-carotene + 2 a quinone = 7,7',9,9'-tetra-cis-lycopene + 2 a quinol [RHEA:30955]
Member: prolycopene isomerase (EC 5.2.1.13). Genes: LOC107476032 (A0A6P4CID3)
  7,7',9,9'-tetra-cis-lycopene = all-trans-lycopene [RHEA:30971]
